Organism: Streptococcus macacae NCTC 11558. Proteins placed by automatic annotation (unreviewed entries).

Sub-pathway: phosphatidylglycerol from CDP-diacylglycerol
Step 1 of 2: CDP-diacylglycerol--glycerol-3-phosphate 1-phosphatidyltransferase (EC 2.7.8.5). Genes: pgsA (STRMA_1586, G5JXI6)
  a CDP-1,2-diacyl-sn-glycerol + sn-glycerol 3-phosphate = a 1,2-diacyl-sn-glycero-3-phospho-(1'-sn-glycero-3'-phosphate) + CMP + H(+) [RHEA:12593]

Pathway: phosphatidylglycerol biosynthesis (phospholipid metabolism) in Streptococcus macacae NCTC 11558.
